L-homocysteine biosynthesis in Corythaeola cristata

Class: Amino-acid biosynthesis. Proteins placed by automatic annotation (unreviewed entries).

Sub-pathway: L-homocysteine from S-adenosyl-L-homocysteine
Step 1 of 1: adenosylhomocysteinase (EC 3.13.2.1). Genes: Ahcya (CORCRI_R09452, A0A851LEN0), Ahcyl1 (CORCRI_R12001, A0A851LWH1), Ahcyl2 (CORCRI_R09551, A0A851M0V1)
  S-adenosyl-L-homocysteine + H2O = L-homocysteine + adenosine [RHEA:21708]
